A KEGG organism pathway
Organism: Aliarcobacter cibarius (Prokaryotes > Bacteria > Campylobacterota > Aliarcobacter)
The steps and any description are KEGG's general ones. This genome's genes are matched to them by orthology.

## Reaction sequence 1 (genes listed for only part of it)
1) Tetrahydrofolate <=> 5,10-Methylenetetrahydrofolate. 5,10-Methylenetetrahydrofolate + Glycine + H2O <=> Tetrahydrofolate + L-Serine (R00945, EC 2.1.2.1). Catalysed by glycine hydroxymethyltransferase: glyA1 (ACBT_1066), glyA2 (ACBT_1657).
2) 5,10-Methylenetetrahydrofolate <=> 5,10-Methenyltetrahydrofolate. 5,10-Methylenetetrahydrofolate + NADP+ <=> 5,10-Methenyltetrahydrofolate + NADPH (R01220, EC 1.5.1.5). Catalysed by methylenetetrahydrofolate dehydrogenase (NADP+) / methenyltetrahydrofolate cyclohydrolase: folD (ACBT_1673).
3) 5,10-Methenyltetrahydrofolate <=> 10-Formyltetrahydrofolate. 5,10-Methenyltetrahydrofolate + H2O <=> 10-Formyltetrahydrofolate + H+ (R01655, EC 3.5.4.9). Catalysed by methylenetetrahydrofolate dehydrogenase (NADP+) / methenyltetrahydrofolate cyclohydrolase: folD.
4) 10-Formyltetrahydrofolate <=> Tetrahydrofolate. Reaction R00943. No gene is listed for this step.

## Further reactions
5-Methyltetrahydrofolate <=> Tetrahydrofolate. 5-Methyltetrahydrofolate + L-Homocysteine <=> Tetrahydrofolate + L-Methionine (R00946, EC 2.1.1.13). Catalysed by 5-methyltetrahydrofolate--homocysteine methyltransferase: metH (ACBT_2241).
5,10-Methylenetetrahydrofolate <=> Tetrahydrofolate. 5,10-Methylenetetrahydrofolate + dUMP + NADPH + H+ <=> Tetrahydrofolate + dTMP + NADP+ (R06613, EC 2.1.1.148). Catalysed by thymidylate synthase (FAD): thy (ACBT_2299).
Folinic acid => 5,10-Methenyltetrahydrofolate. ATP + Folinic acid + H+ <=> ADP + Orthophosphate + 5,10-Methenyltetrahydrofolate (R02301, EC 6.3.3.2). Catalysed by 5-formyltetrahydrofolate cyclo-ligase: fau (ACBT_1545).
5,10-Methenyltetrahydrofolate => Tetrahydrofolate. 5'-Phosphoribosylglycinamide + 5,10-Methenyltetrahydrofolate + H2O <=> 5'-Phosphoribosyl-N-formylglycinamide + Tetrahydrofolate (R04326, EC 2.1.2.2). Catalysed by phosphoribosylglycinamide formyltransferase 1: purN (ACBT_2323).
10-Formyltetrahydrofolate => Tetrahydrofolate. 10-Formyltetrahydrofolate + H2O <=> Formate + Tetrahydrofolate (R00944, EC 3.5.1.10). Catalysed by formyltetrahydrofolate deformylase: purU (ACBT_1429).
10-Formyltetrahydrofolate => Tetrahydrofolate. L-Methionyl-tRNA + 10-Formyltetrahydrofolate <=> Tetrahydrofolate + N-Formylmethionyl-tRNA (R03940, EC 2.1.2.9). Catalysed by methionyl-tRNA formyltransferase: fmt (ACBT_1747).
10-Formyltetrahydrofolate <=> Tetrahydrofolate. 10-Formyltetrahydrofolate + 5'-Phosphoribosylglycinamide <=> Tetrahydrofolate + 5'-Phosphoribosyl-N-formylglycinamide (R04325, EC 2.1.2.2). Catalysed by phosphoribosylglycinamide formyltransferase 1: purN.
10-Formyltetrahydrofolate <=> Tetrahydrofolate. 10-Formyltetrahydrofolate + 1-(5'-Phosphoribosyl)-5-amino-4-imidazolecarboxamide <=> Tetrahydrofolate + 1-(5'-Phosphoribosyl)-5-formamido-4-imidazolecarboxamide (R04560, EC 2.1.2.3). Catalysed by phosphoribosylaminoimidazolecarboxamide formyltransferase / IMP cyclohydrolase: purH (ACBT_1778).

This pathway is One carbon pool by folate - Aliarcobacter cibarius.
KEGG pathway acib00670
Class: Metabolism > Metabolism of cofactors and vitamins
